AGORA2 Catenibacterium mitsuokai ERR1022284: Vitamin B12 metabolism
Organism: Catenibacterium mitsuokai ERR1022284
21 reactions and 11 genes.

1. adenosylcobyric acid synthase (glutamine-hydrolysing) (ADCYRS), EC 6.3.5.10
   Adenosyl cobyrinate diamide + 4 ATP + 4 L-glutamine + 4 H2O → adenosyl-cobyric acid + 4 ADP + 4 L-glutamate + 4 H+ + 4 phosphate  (cytosol)
   Genes: ERR1022284.contigs.RAST.CDS.5278
   MetaNetX MNXR81554

2. adenosylcobinamide-phosphate synthase (ADCPS1), EC 6.3.1.10
   adenosyl-cobyric acid + 1-Aminopropan-2-ol + ATP → Adenosyl cobinamide + ADP + H+ + phosphate  (cytosol)
   Genes: ERR1022284.contigs.RAST.CDS.5280
   MetaNetX MNXR81553

3. Adenosyl cobinamide kinase (ADOCBIK), EC 2.7.1.156
   Adenosyl cobinamide + ATP → Adenosyl cobinamide phosphate + ADP + H+  (cytosol)
   Genes: ERR1022284.contigs.RAST.CDS.5286
   MetaNetX MNXR81559

4. Adenosyl cobinamide phosphate guanyltransferase (ACBIPGT), EC 2.7.1.156
   Adenosyl cobinamide phosphate + GTP + H+ → Adenosine-GDP-cobinamide + Diphosphate  (cytosol)
   Genes: ERR1022284.contigs.RAST.CDS.5286
   MetaNetX MNXR356

5. Adenosylcobalamin 5-phosphate synthase (ADOCBLS), EC 3.1.3.73
   Adenosine-GDP-cobinamide + N1-(alpha-D-ribosyl)-5,6-dimethylbenzimidazole → Adenosylcobalamin + GMP + H+  (cytosol)
   Genes: ERR1022284.contigs.RAST.CDS.5284
   MetaNetX MNXR81563

6. Adenosyl cobinamide kinase (GTP) (ADOCBIK2), EC 2.7.1.156
   Adenosyl cobinamide + GTP → Adenosyl cobinamide phosphate + GDP + H+  (cytosol)
   Genes: ERR1022284.contigs.RAST.CDS.5286
   MetaNetX MNXR85460

7. Cobinamide adenyltransferase (CBIAT), EC 2.5.1.17
   ATP + Cobinamide + H+ ⇌ Adenosyl cobinamide + triphosphate(5-)  (cytosol)
   MetaNetX MNXR81868

8. adenosylcobinamide-phosphate synthase (ADCPS2), EC 6.3.1.10
   adenosyl-cobyric acid + D-1-Aminopropan-2-ol O-phosphate + ATP → Adenosyl cobinamide phosphate + ADP + H+ + phosphate  (cytosol)
   Genes: ERR1022284.contigs.RAST.CDS.5280
   MetaNetX MNXR469

9. precorrin-8X methylmutase (CPC8MM), EC 5.4.1.2
   cobalt-precorrin 8 ⇌ Cobyrinate  (cytosol)
   Genes: ERR1022284.contigs.RAST.CDS.5247
   MetaNetX MNXR82041

10. Oxygen Independent coproporphyrinogen-III oxidase (CPPPGO2), EC 1.3.99.22
   2 S-Adenosyl-L-methionine + Coproporphyrinogen III → 2 CO2 + 2 5-Deoxyadenosine + 2 L-methionine + Protoporphyrinogen IX  (cytosol)
   MetaNetX MNXR1273

11. precorrin-3B C17-methyltransferase (PC17M), EC 2.1.1.131
   S-Adenosyl-L-methionine + Precorrin 3B → S-Adenosyl-L-homocysteine + 3 H+ + Precorrin 4  (cytosol)
   Genes: ERR1022284.contigs.RAST.CDS.5247
   MetaNetX MNXR4114

12. precorrin-4 C11-methyltransferase (PC11M), EC 2.1.1.133
   S-Adenosyl-L-methionine + Precorrin 4 → S-Adenosyl-L-homocysteine + H+ + Precorrin 5  (cytosol)
   Genes: ERR1022284.contigs.RAST.CDS.5245
   MetaNetX MNXR4113

13. precorrin-2 C20-methyltransferase (PC20M), EC 2.1.1.130
   S-Adenosyl-L-methionine + dihydrosirohydrochlorin → S-Adenosyl-L-homocysteine + H+ + Precorrin 3 A  (cytosol)
   Genes: ERR1022284.contigs.RAST.CDS.5234
   MetaNetX MNXR4115

14. precorrin-8X methylmutase (PC8XM), EC 5.4.1.2
   H+ + Precorrin 8 → Hydrogenobyrinate  (cytosol)
   Genes: ERR1022284.contigs.RAST.CDS.5247
   MetaNetX MNXR83577

15. alpha-ribazole 5-phosphate phosphatase (RZ5PP), EC 3.1.3.-
   N1-(5-Phospho-alpha-D-ribosyl)-5,6-dimethylbenzimidazole + H2O → phosphate + N1-(alpha-D-ribosyl)-5,6-dimethylbenzimidazole  (cytosol)
   Genes: ERR1022284.contigs.RAST.CDS.5283
   MetaNetX MNXR4671

16. sirohydrochlorin cobaltochelatase, irreversible (SHCHCC2), EC 4.99.1.3
   Co2+ + sirohydrochlorin → cobalt-precorrin 2 + H+  (cytosol)
   Genes: ERR1022284.contigs.RAST.CDS.5256 or ERR1022284.contigs.RAST.CDS.5249
   MetaNetX MNXR85382

17. precorrin-2 C20-methyltransferase (CPC2MT), EC 2.1.1.130
   S-Adenosyl-L-methionine + cobalt-precorrin 2 → S-Adenosyl-L-homocysteine + cobalt-precorrin 3 + H+  (cytosol)
   Genes: ERR1022284.contigs.RAST.CDS.5234
   MetaNetX MNXR82029

18. precorrin-3B C17-methyltransferase (CPC3MT), EC 2.1.1.131
   S-Adenosyl-L-methionine + cobalt-precorrin 3 → S-Adenosyl-L-homocysteine + cobalt-precorrin 4  (cytosol)
   Genes: ERR1022284.contigs.RAST.CDS.5247
   MetaNetX MNXR68567

19. precorrin-4 C11-methyltransferase (CPC4MT), EC 2.1.1.133
   S-Adenosyl-L-methionine + cobalt-precorrin 4 → S-Adenosyl-L-homocysteine + cobalt-precorrin 5 + H+  (cytosol)
   Genes: ERR1022284.contigs.RAST.CDS.5245
   MetaNetX MNXR68568

20. sirohydrochlorin ferrochelatase (SHCHF), EC 2.1.1.107, 1.3.1.76, 4.99.1.4
   Fe2+ + sirohydrochlorin → 3 H+ + Siroheme  (cytosol)
   Genes: ERR1022284.contigs.RAST.CDS.5256
   MetaNetX MNXR69900

21. threonine-phosphate decarboxylase (THRPD), EC 4.1.1.81
   H+ + L-Threonine O-3-phosphate → D-1-Aminopropan-2-ol O-phosphate + CO2  (cytosol)
   Genes: ERR1022284.contigs.RAST.CDS.5279
   MetaNetX MNXR5061

Genes: ERR1022284.contigs.RAST.CDS.5286, ERR1022284.contigs.RAST.CDS.5280, ERR1022284.contigs.RAST.CDS.5278, ERR1022284.contigs.RAST.CDS.5284, ERR1022284.contigs.RAST.CDS.5234, ERR1022284.contigs.RAST.CDS.5247, ERR1022284.contigs.RAST.CDS.5245, ERR1022284.contigs.RAST.CDS.5283, ERR1022284.contigs.RAST.CDS.5256, ERR1022284.contigs.RAST.CDS.5249, ERR1022284.contigs.RAST.CDS.5279